# multidrug resistance-associated protein mediated transport pathway

Organism: Chinchilla lanigera
Source: Rat Genome Database Pathway Ontology annotations
Evidence codes: ISO sequence orthology

Genes annotated directly (5):
- Abcc6 (ATP binding cassette subfamily C member 6): ISO PMID:12433976
- Abcc3 (ATP binding cassette subfamily C member 3): ISO PMID:12433976
- Abcc5 (ATP binding cassette subfamily C member 5): ISO PMID:10893247; ISO PMID:12433976
- Abcc10 (ATP binding cassette subfamily C member 10): ISO PMID:12433976
- Abcc2 (ATP binding cassette subfamily C member 2): ISO PMID:11557524; ISO PMID:12433976

Identifier: PW:0000381
Parent terms: is a transport pathway for the elimination of drugs, endogenous or exogenous compounds and metabolites
